Pathway: Valine, leucine and isoleucine biosynthesis - Phaeobacter inhibens DSM 17395
KEGG pathway pga00290
Organism: Phaeobacter inhibens DSM 17395 (Prokaryotes > Bacteria > Alphaproteobacteria > Phaeobacter)
Genes are placed on KEGG's reference pathway by orthology. The organism may not use every step.
Class: Metabolism > Amino acid metabolism

Valine/isoleucine biosynthesis, pyruvate => valine / 2-oxobutanoate => isoleucine (module M00019, complete in this genome):
(1) Pyruvate => (S)-2-Acetolactate. (S)-2-Acetolactate + CO2 <=> 2 Pyruvate (R00226, EC 2.2.1.6). Catalysed by acetolactate synthase I/II/III large subunit: PGA1_262p02320, budB (PGA1_c12350), ilvI1 (PGA1_c19360), ilvI2 (PGA1_c20210); acetolactate synthase I/III small subunit: ilvH (PGA1_c20220).
(2) (S)-2-Acetolactate <=> 3-Hydroxy-3-methyl-2-oxobutanoic acid (R05071, EC 1.1.1.86). Catalysed by ketol-acid reductoisomerase: ilvC (PGA1_c06580).
(3) 3-Hydroxy-3-methyl-2-oxobutanoic acid <=> (R)-2,3-Dihydroxy-3-methylbutanoate. (R)-2,3-Dihydroxy-3-methylbutanoate + NADP+ <=> 3-Hydroxy-3-methyl-2-oxobutanoic acid + NADPH + H+ (R04440, EC 1.1.1.86). Catalysed by ketol-acid reductoisomerase: ilvC.
  Alternative to steps 2-3: (S)-2-Acetolactate => (R)-2,3-Dihydroxy-3-methylbutanoate. (R)-2,3-Dihydroxy-3-methylbutanoate + NADP+ <=> (S)-2-Acetolactate + NADPH + H+ (R04439, EC 1.1.1.86). Catalysed by ketol-acid reductoisomerase: ilvC.
(4) (R)-2,3-Dihydroxy-3-methylbutanoate => 3-Methyl-2-oxobutanoic acid. (R)-2,3-Dihydroxy-3-methylbutanoate <=> 3-Methyl-2-oxobutanoic acid + H2O (R04441, EC 4.2.1.9). Catalysed by dihydroxy-acid dehydratase: livD (PGA1_c29490).
(5) 3-Methyl-2-oxobutanoic acid => L-Valine. L-Valine + 2-Oxoglutarate <=> 3-Methyl-2-oxobutanoic acid + L-Glutamate (R01214, EC 2.6.1.42). Catalysed by branched-chain amino acid aminotransferase: PGA1_c04020, ilvE (PGA1_c34110), PGA1_c34960.
(6) New starting compound: 2-Oxobutanoate => (S)-2-Aceto-2-hydroxybutanoate. Pyruvate + 2-Oxobutanoate <=> (S)-2-Aceto-2-hydroxybutanoate + CO2 (R08648, EC 2.2.1.6). Catalysed by acetolactate synthase I/II/III large subunit: PGA1_262p02320, budB, ilvI1, ilvI2; acetolactate synthase I/III small subunit: ilvH.
(7) (S)-2-Aceto-2-hydroxybutanoate <=> (R)-3-Hydroxy-3-methyl-2-oxopentanoate (R05069, EC 1.1.1.86). Catalysed by ketol-acid reductoisomerase: ilvC.
(8) (R)-3-Hydroxy-3-methyl-2-oxopentanoate <=> (R)-2,3-Dihydroxy-3-methylpentanoate. (R)-2,3-Dihydroxy-3-methylpentanoate + NADP+ <=> (R)-3-Hydroxy-3-methyl-2-oxopentanoate + NADPH + H+ (R05068, EC 1.1.1.86). Catalysed by ketol-acid reductoisomerase: ilvC.
(9) (R)-2,3-Dihydroxy-3-methylpentanoate => (S)-3-Methyl-2-oxopentanoic acid. (R)-2,3-Dihydroxy-3-methylpentanoate <=> (S)-3-Methyl-2-oxopentanoic acid + H2O (R05070, EC 4.2.1.9). Catalysed by dihydroxy-acid dehydratase: livD.
(10) (S)-3-Methyl-2-oxopentanoic acid => L-Isoleucine. L-Isoleucine + 2-Oxoglutarate <=> (S)-3-Methyl-2-oxopentanoic acid + L-Glutamate (R02199, EC 2.6.1.42). Catalysed by branched-chain amino acid aminotransferase: PGA1_c04020, ilvE, PGA1_c34960.

Leucine biosynthesis, 2-oxoisovalerate => 2-oxoisocaproate (module M00432, complete in this genome):
(1) 3-Methyl-2-oxobutanoic acid + Acetyl-CoA => alpha-Isopropylmalate. alpha-Isopropylmalate + CoA <=> Acetyl-CoA + 3-Methyl-2-oxobutanoic acid + H2O (R01213, EC 2.3.3.13). Catalysed by 2-isopropylmalate synthase: PGA1_c16460, leuA (PGA1_c26470).
(2) alpha-Isopropylmalate <=> (2R,3S)-3-Isopropylmalate. alpha-Isopropylmalate <=> 2-Isopropylmaleate + H2O (R03968, EC 4.2.1.33). Catalysed by 3-isopropylmalate/(R)-2-methylmalate dehydratase large subunit: leuC (PGA1_c29780); 3-isopropylmalate/(R)-2-methylmalate dehydratase small subunit: leuD (PGA1_c29790). Then: (2R,3S)-3-Isopropylmalate <=> 2-Isopropylmaleate + H2O (R04001, EC 4.2.1.33). Catalysed by 3-isopropylmalate/(R)-2-methylmalate dehydratase large subunit: leuC; 3-isopropylmalate/(R)-2-methylmalate dehydratase small subunit: leuD.
(3) (2R,3S)-3-Isopropylmalate => 4-Methyl-2-oxopentanoate. (2R,3S)-3-Isopropylmalate + NAD+ <=> (2S)-2-Isopropyl-3-oxosuccinate + NADH + H+ (R04426, EC 1.1.1.85). Catalysed by 3-isopropylmalate dehydrogenase: leuB (PGA1_c29830). Then: 4-Methyl-2-oxopentanoate + CO2 <=> (2S)-2-Isopropyl-3-oxosuccinate (R01652). Non-enzymatic.

Isoleucine biosynthesis, pyruvate => 2-oxobutanoate (module M00535, partly present):
(1) Pyruvate => (R)-2-Methylmalate. Reaction R07399. No gene is listed for this step.
(2) (R)-2-Methylmalate => 2-Methylmaleate. (R)-2-Methylmalate <=> 2-Methylmaleate + H2O (R03896, EC 4.2.1.35). Catalysed by 3-isopropylmalate/(R)-2-methylmalate dehydratase large subunit: leuC; 3-isopropylmalate/(R)-2-methylmalate dehydratase small subunit: leuD.
(3) 2-Methylmaleate => D-erythro-3-Methylmalate. 2-Methylmaleate + H2O <=> D-erythro-3-Methylmalate (R03898, EC 4.2.1.35). Catalysed by 3-isopropylmalate/(R)-2-methylmalate dehydratase large subunit: leuC; 3-isopropylmalate/(R)-2-methylmalate dehydratase small subunit: leuD.
(4) D-erythro-3-Methylmalate => 2-Oxobutanoate. 2-Oxobutanoate + CO2 + NADH + H+ <=> D-erythro-3-Methylmalate + NAD+ (R00994, EC 1.1.1.85). Catalysed by 3-isopropylmalate dehydrogenase: leuB.

Further reactions:
  L-Threonine => 2-Oxobutanoate. L-Threonine <=> 2-Oxobutanoate + Ammonia (R00996, EC 4.3.1.19). Catalysed by threonine dehydratase: PGA1_c04590, ilvA (PGA1_c34900), PGA1_c36290.
  3-Methyl-2-oxobutanoic acid => L-Valine. L-Valine + H2O + NAD+ <=> 3-Methyl-2-oxobutanoic acid + Ammonia + NADH + H+ (R01434, EC 1.4.1.9). Catalysed by leucine dehydrogenase: ldh (PGA1_c20500).
  (S)-3-Methyl-2-oxopentanoic acid => L-Isoleucine. L-Isoleucine + NAD+ + H2O <=> (S)-3-Methyl-2-oxopentanoic acid + Ammonia + NADH + H+ (R02196, EC 1.4.1.9). Catalysed by leucine dehydrogenase: ldh.
  L-Leucine <=> 4-Methyl-2-oxopentanoate. L-Leucine + H2O + NAD+ <=> 4-Methyl-2-oxopentanoate + Ammonia + NADH + H+ (R01088, EC 1.4.1.9). Catalysed by leucine dehydrogenase: ldh.
  L-Leucine <=> 4-Methyl-2-oxopentanoate. L-Leucine + 2-Oxoglutarate <=> 4-Methyl-2-oxopentanoate + L-Glutamate (R01090, EC 2.6.1.42). Catalysed by branched-chain amino acid aminotransferase: PGA1_c04020, ilvE, PGA1_c34960.

Modules complete in this genome:
  Valine/isoleucine biosynthesis, pyruvate => valine / 2-oxobutanoate => isoleucine (M00019)
  Isoleucine biosynthesis, threonine => 2-oxobutanoate => isoleucine (M00570)
  Leucine biosynthesis, 2-oxoisovalerate => 2-oxoisocaproate (M00432)
